Pantothenate and CoA biosynthesis in Gardnerella greenwoodii 00703Dmash
Subsystem of 698960.3 (emmamglass/bacterialvaginosis_interactions), a genome-scale metabolic model of Gardnerella greenwoodii 00703Dmash. It holds 10 reactions and 6 genes.
The model file names no subsystems; reactions are grouped by the subsystem or pathway that their identifiers have in BiGG, VMH, KEGG or MetaCyc, so a group may be only a fragment of its pathway.
The model names genes by KEGG entries, such as gva:HMPREF0424_1043. These are probably homologs, not this organism's own genes.

1. Acetolactate Synthase (rxn33164_c), EC 2.2.1.6
   2 Pyruvate + H+ => ALCTT + CO2  (cytosol)
   Genes: gva:HMPREF0424_1043

2. CoA:apo-[acyl-carrier-protein] pantetheinephosphotransferase (rxn06023_c), EC 2.7.8.-, 2.7.8.7
   apo-ACP + CoA <=> ACP + Adenosine 3-5-bisphosphate  (cytosol)
   Genes: gva:HMPREF0424_1194

3. ATP:pantothenate 4'-phosphotransferase (rxn02128_c), EC 2.7.1.33, 2.7.1.34
   Pantetheine + ATP <=> Phosphopantetheine + ADP + H+  (cytosol)
   Genes: gva:HMPREF0424_1063

4. Pantetheine-Phosphate Adenylyltransferase (rxn32643_c), EC 2.7.7.3
   Phosphopantetheine + ATP => PPi + Dephospho-CoA  (cytosol)
   Genes: gva:HMPREF0424_0332

5. Dephospho-Coa Kinase (rxn33067_c), EC 2.7.1.24
   Dephospho-CoA + ATP => ADP + CoA + H+  (cytosol)
   Genes: gva:HMPREF0424_0605

6. ATP:pantothenate 4'-phosphotransferase (rxn03047_c), EC 2.7.1.33
   N-Pantothenoylcysteine + ATP <=> (R)-4'-Phosphopantothenoyl-L-cysteine + ADP + H+  (cytosol)
   Genes: gva:HMPREF0424_1063

7. (R)-pantetheine amidohydrolase (rxn02130_c), EC 3.5.1.92
   H2O + Pantetheine <=> Cysteamine + PAN  (cytosol)

8. ATP:pantothenate 4'-phosphotransferase (rxn12510_c), EC 2.7.1.33
   PAN + ATP <=> 4-phosphopantothenate + ADP + H+  (cytosol)
   Genes: gva:HMPREF0424_1063

9. Pantothenate amidohydrolase (rxn01792_c), EC 3.5.1.22
   H2O + PAN <=> beta-Alanine + Pantoate  (cytosol)

10. (R)-Pantoate:NADP+ 2-oxidoreductase (rxn37906_c), EC 1.1.1.169
   Pantoate + NADP <=> 2-Dehydropantoate + NADPH + H+  (cytosol)
   Genes: gva:HMPREF0424_1333

Genes: gva:HMPREF0424_0605, gva:HMPREF0424_0332, gva:HMPREF0424_1333, gva:HMPREF0424_1043, gva:HMPREF0424_1194, gva:HMPREF0424_1063